Butanoate metabolism in Lachnospiraceae nov ERR1022402
Subsystem of AGORA2 Lachnospiraceae nov ERR1022402, a genome-scale metabolic model of Lachnospiraceae nov ERR1022402, version 2.01. It holds 11 reactions and 23 genes.
Reactions are grouped by the subsystem they have in other AGORA2 strains.

1. 4-Hydroxybutanoate:NAD+ oxidoreductase, EC 1.1.1.61
   4-Hydroxybutanoate + NAD+ <=> H+ + NADH + Succinic semialdehyde  (cytoplasm)
   Genes: ERR1022402.contigs.RAST.CDS.789

2. acetoin dehydrogenase complex, EC 2.3.1.190
   (R)-Acetoin + CoA + NAD+ <=> Acetaldehyde + Acetyl-CoA + H+ + NADH  (cytoplasm)
   Genes: unknown genes and (ERR1022402.contigs.RAST.CDS.980 or ERR1022402.contigs.RAST.CDS.802) and ERR1022402.contigs.RAST.CDS.2164

3. acetyl-CoA: 4-hydroxybutanoate CoA transferase, EC 2.8.3.-
   4-Hydroxybutanoate + Acetyl-CoA <=> 4-Hydroxybutyryl-CoA + Acetate  (cytoplasm)
   Genes: ERR1022402.contigs.RAST.CDS.2245 or ERR1022402.contigs.RAST.CDS.2985 or ERR1022402.contigs.RAST.CDS.2174

4. 3-hydroxybutyryl-CoA dehydratase, EC 4.2.1.55
   4-Hydroxybutyryl-CoA <=> 3-Butenoyl-CoA + H2O  (cytoplasm)
   Genes: ERR1022402.contigs.RAST.CDS.2244

5. Vinylacetyl-CoA delta3-delta2-isomerase, EC 5.3.3.3
   3-Butenoyl-CoA <=> crotonoyl-CoA(4-)  (cytoplasm)
   Genes: ERR1022402.contigs.RAST.CDS.2244

6. acyl-CoA dehydrogenase (butanoyl-CoA), EC 1.3.8.1
   crotonoyl-CoA(4-) + H+ + NADH <=> Butanoyl-CoA + NAD+  (cytoplasm)
   Genes: ERR1022402.contigs.RAST.CDS.1327 or ERR1022402.contigs.RAST.CDS.2176

7. butyrate---acetoacetate CoA-transferase, EC 2.8.3.9
   Acetoacetate + Butanoyl-CoA <=> Acetoacetyl-CoA + Butyrate  (cytoplasm)
   Genes: ERR1022402.contigs.RAST.CDS.3193 or ERR1022402.contigs.RAST.CDS.3194

8. acetoacetyl-CoA reductase reversible
   Acetoacetyl-CoA + H+ + NADPH => (S)-3-hydroxybutanoyl-CoA(4-) + NADP+  (cytoplasm)
   Genes: ERR1022402.contigs.RAST.CDS.1328 or ERR1022402.contigs.RAST.CDS.1947 or ERR1022402.contigs.RAST.CDS.2800 or ERR1022402.contigs.RAST.CDS.61

9. Butyrate kinase, reversible, EC 2.7.2.7
   ATP + Butyrate <=> ADP + Butanoyl phosphate  (cytoplasm)
   Genes: ERR1022402.contigs.RAST.CDS.2802 or ERR1022402.contigs.RAST.CDS.3259 or ERR1022402.contigs.RAST.CDS.1831 or ERR1022402.contigs.RAST.CDS.1956 or ERR1022402.contigs.RAST.CDS.3005

10. Phosphate butyryltransferase (EC 2.3.1.19)
   Butanoyl-CoA + phosphate <=> Butanoyl phosphate + CoA  (cytoplasm)
   Genes: ERR1022402.contigs.RAST.CDS.1955

11. Hydroxymethylglutaryl-CoA lyase, EC 4.1.3.4
   Hydroxymethylglutaryl-CoA => Acetoacetate + Acetyl-CoA  (cytoplasm)
   Genes: ERR1022402.contigs.RAST.CDS.1405